Organism: Salegentibacter holothuriorum. Proteins placed by automatic annotation (unreviewed entries).

Sub-pathway: glycine from L-serine
Step 1 of 1: glycine hydroxymethyltransferase (EC 2.1.2.1). Genes: glyA (SAMN05660776_2503, A0A1T5D7Y5)
  (6R)-5,10-methylene-5,6,7,8-tetrahydrofolate + glycine + H2O = (6S)-5,6,7,8-tetrahydrofolate + L-serine [RHEA:15481]

Pathway: glycine biosynthesis (amino-acid biosynthesis) in Salegentibacter holothuriorum.
